Glutathione metabolism in Aeromicrobium flavum

Class: Sulfur metabolism. Proteins placed by automatic annotation (unreviewed entries).

Member: glutathione gamma-glutamate hydrolase (EC 3.4.19.13); gamma-glutamyltransferase (EC 2.3.2.2). Genes: AFL01nite_19130 (A0A512HVW0)
  glutathione + H2O = L-cysteinylglycine + L-glutamate [RHEA:28807]
  an S-substituted glutathione + H2O = an S-substituted L-cysteinylglycine + L-glutamate [RHEA:59468]
  an N-terminal (5-L-glutamyl)-[peptide] + an alpha-amino acid = 5-L-glutamyl amino acid + an N-terminal L-alpha-aminoacyl-[peptide] [RHEA:23904]
